ursolate biosynthesis

Organism: Humulus lupulus
Source: HopCyc enzyme list, placed on PMN pathways by enzyme name (computationally predicted pathway/genome database)

Identifier: PWY-7068
Pathway class: Triterpenoid Biosynthesis
Linked pathways: α-amyrin -> α-amyrin biosynthesis
Evidence in the reference record: computational

Summary (from the reference record of this pathway):
Ursolate is a pentacyclic triterpenoic acid that occurs naturally in many plants. As many other triterpenoids ursolate (ursolic acid) has been reported to exhibit a variety of pharmacological effects such as antibacterial and cytotoxic activity [PMID 18835348], preventing and treatment of various cancers [PMID 22427843] [PMID 22549898], anti-human immunodeficiency virus (HIV) activities [PMID 19520182] and is considered as potential anti-Alzheimer's disease therapeutic [PMID 22430119]. The cyclization of 2,3-oxidosqualene to form α-amyrin in this pathway is catalyzed by a oxidosqualene cyclase (α-amyrin synthase) (see epoxysqualene biosynthesis). A microsomal cytochrome P450-dependent oxidase (CYP716A12) catalyzes a series of oxidation reactions at C-28 of the α-amyrin backbone which results in the formation of ursolate through the intermediates uvaol and probably ursolic aldehyde. The multifunctional α-amyrin 28-oxidase (CYP716A12) was not only able to carry out the three sequential oxidation steps from α-amyrin towards ursolate but was also found to catalyze the three-step-oxidation of both lupeol to form betulinate (acting as lupeol 28-oxidase, see betulinate biosynthesis) and β-amyrin to biosynthesize oleanolate (acting as β-amyrin 28-oxidase, see oleanolate biosynthesis) [PMID 22039103]. Besides the multifunctional Medicago lupeol 28-oxidase another cytochrome P450-dependent oxidase (CYP716A15) has been identified in Vitis vinifera through coexpression analysis and shown to catalyze the same series of oxidations on C-28 of the α-amyrin core structure to form ursolate [PMID 22039103]. Such multifunctional cytochrome P450's functionalizing substrate backbones with a series of oxidative steps have also been reported in the formation of another triterpenoid, i.e. glycyrrhetinate (see glycyrrhetinate biosynthesis) where β-amyrin 11-oxidase (CYP88D6) and 11-oxo-β-amyrin 30-oxidase (CYP72A154) have been shown to carry out a sequential two (on C-11) and three-step substrate oxidation (on C-30), respectively [PMID 18779566] [PMID 22128119].

Reaction steps:
1. α-amyrin + NADPH + dioxygen + H+ => uvaol + NADP+ + H2O (EC 1.14.13; RXN-13500)
   enzyme: beta-amyrin 28-monooxygenase, encoded by 002655F.G46, 003685F.G20, 002414F.G9, 000007F.G65, 003685F.G19, 001912F.G8
2. uvaol + NADPH + dioxygen + H+ => ursolic aldehyde + NADP+ + 2 H2O (EC 1.14.19; RXN-13501)
   enzyme: beta-amyrin 28-monooxygenase, encoded by 002655F.G46, 003685F.G20, 002414F.G9, 000007F.G65, 003685F.G19, 001912F.G8
3. ursolic aldehyde + NADPH + dioxygen + H+ => ursolate + NADP+ + H2O (EC 1.14.13; RXN-13502)
   enzyme: beta-amyrin 28-monooxygenase, encoded by 002655F.G46, 003685F.G20, 002414F.G9, 000007F.G65, 003685F.G19, 001912F.G8

Genes (6): 002655F.G46, 003685F.G20, 002414F.G9, 000007F.G65, 003685F.G19, 001912F.G8
